Organism: Calamus simplicifolius
Source: MapMan bin assignment (PLAZA 5.0)

Superoxide dismutase activities (13):
CALSI_Maker00019055, CALSI_Maker00030858, CALSI_Maker00042855, CALSI_Maker00007977, CALSI_Maker00006001, CALSI_Maker00032219, CALSI_Maker00022562, CALSI_Maker00050204, CALSI_Maker00003056, CALSI_Maker00040337, CALSI_Maker00003457, CALSI_Maker00008117, CALSI_Maker00026609

Catalase (21):
CALSI_Maker00001909 CALSI_Maker00002547 CALSI_Maker00004349 CALSI_Maker00006362 CALSI_Maker00011302 CALSI_Maker00016375 CALSI_Maker00016873 CALSI_Maker00022760 CALSI_Maker00028638 CALSI_Maker00031274 CALSI_Maker00031403 CALSI_Maker00034897 CALSI_Maker00035309 CALSI_Maker00037233 CALSI_Maker00037572 CALSI_Maker00038171 CALSI_Maker00039598 CALSI_Maker00040170 CALSI_Maker00049569 CALSI_Maker00050183 CALSI_Maker00050931

Glutathione peroxidase (11):
CALSI_Maker00005933, CALSI_Maker00024077, CALSI_Maker00037542, CALSI_Maker00015567, CALSI_Maker00005453, CALSI_Maker00005043, CALSI_Maker00031588, CALSI_Maker00024233, CALSI_Maker00007770, CALSI_Maker00006307, CALSI_Maker00036875

MapMan bin: Redox homeostasis > enzymatic reactive oxygen scavenging
Identifier: 10.2
Parent bin: Redox homeostasis
Child terms with annotated genes: Redox homeostasis > enzymatic reactive oxygen scavenging > superoxide dismutase activities (13); Redox homeostasis > enzymatic reactive oxygen scavenging > catalase (21); Redox homeostasis > enzymatic reactive oxygen scavenging > glutathione peroxidase (11)
